Organism: Mesorhizobium wenxiniae. Proteins placed by automatic annotation (unreviewed entries).

Sub-pathway: CO(2) and NH(3) from urea (urease route)
Step 1 of 1: urease (EC 3.5.1.5). Genes: ureB (CIT31_04280, A0A271KM95), ureC (CIT31_04265, A0A271KMG8), ureA (CIT31_04295, A0A271KMK5)
  urea + 2 H2O + H(+) = hydrogencarbonate + 2 NH4(+) [RHEA:20557]

Pathway: urea degradation (nitrogen metabolism) in Mesorhizobium wenxiniae.
